Upstream protein: AZGP1
Organism: Homo sapiens
Modification: phosphorylation
Evidence: text mining, prediction, high-throughput screens or automatic expansion of pathway diagrams; not curated as such by hand; the effect may be indirect
Protein name: Zinc-alpha-2-glycoprotein

Proteins and sites reported downstream:
IRS1: Ser307 [REACH; PMID 20702573]